# External stimuli response > temperature > cold response > cold sensor (COLD1)

Organism: Chara braunii
Source: MapMan bin assignment (PLAZA 5.0)

Genes assigned to this bin (1):
- CBR_g72647

Identifier: 26.4.3.1
Parent bin: External stimuli response > temperature > cold response
